Protein homeostasis > ubiquitin-proteasome system
Magnolia biondii, MapMan bin assignment (PLAZA 5.0)

Identifier: 19.2
Parent bin: Protein homeostasis
Child terms with annotated genes: Protein homeostasis > ubiquitin-proteasome system > N-degron pathways (29); Protein homeostasis > ubiquitin-proteasome system > ubiquitin-fold protein conjugation (376); Protein homeostasis > ubiquitin-proteasome system > ubiquitin-fold protein deconjugation (44); Protein homeostasis > ubiquitin-proteasome system > membrane-associated protein degradation (33); Protein homeostasis > ubiquitin-proteasome system > 26S proteasome (58)

Protein homeostasis > ubiquitin-proteasome system > N-degron pathways (29):
MBI01_g12900_MAGBIO, MBI02_g23397_MAGBIO, MBI02_g33234_MAGBIO, MBI02_g40083_MAGBIO, MBI04_g33895_MAGBIO, MBI04_g34751_MAGBIO, MBI05_g05301_MAGBIO, MBI05_g34496_MAGBIO, MBI05_g35634_MAGBIO, MBI06_g32171_MAGBIO, MBI07_g09565_MAGBIO, MBI10_g16784_MAGBIO, MBI10_g18941_MAGBIO, MBI11_g23649_MAGBIO, MBI14_g20100_MAGBIO, MBI14_g23870_MAGBIO, MBI14_g33802_MAGBIO, MBI14_g36919_MAGBIO, MBI14_g38784_MAGBIO, MBI14_g41635_MAGBIO, MBI14_g44938_MAGBIO, MBI14_g46412_MAGBIO, MBI15_g19743_MAGBIO, MBI17_g01631_MAGBIO, MBI17_g24661_MAGBIO,
MBI17_g31748_MAGBIO, MBI17_g33789_MAGBIO, MBI18_g38095_MAGBIO, MBI19_g07231_MAGBIO

Protein homeostasis > ubiquitin-proteasome system > ubiquitin-fold protein conjugation (376):
MBI01_g39017_MAGBIO, MBI09_g17622_MAGBIO, MBI09_g25153_MAGBIO, MBI04_g32675_MAGBIO, MBI16_g27902_MAGBIO, MBI11_g24782_MAGBIO, MBI02_g44100_MAGBIO, MBI18_g01958_MAGBIO, MBI18_g29421_MAGBIO, MBI05_g10780_MAGBIO, MBI05_g33299_MAGBIO, MBI16_g31703_MAGBIO, MBI17_g24665_MAGBIO, MBI04_g09531_MAGBIO, MBI19_g07231_MAGBIO, MBI07_g43318_MAGBIO, MBI13_g36285_MAGBIO, MBI03_g21264_MAGBIO, MBI04_g33644_MAGBIO, MBI05_g10663_MAGBIO, MBI04_g28569_MAGBIO, MBI10_g27998_MAGBIO, MBI19_g23211_MAGBIO, MBI02_g37507_MAGBIO, MBI10_g16795_MAGBIO,
MBI09_g11543_MAGBIO, MBI15_g14877_MAGBIO, MBI06_g32174_MAGBIO, MBI19_g03280_MAGBIO, MBI19_g40831_MAGBIO, MBI06_g33547_MAGBIO, MBI06_g00007_MAGBIO, MBI10_g30422_MAGBIO, MBI05_g23386_MAGBIO, MBI14_g15956_MAGBIO, MBI11_g35128_MAGBIO, MBI19_g06975_MAGBIO, MBI16_g32008_MAGBIO, MBI11_g34371_MAGBIO, MBI19_g23989_MAGBIO, MBI06_g20718_MAGBIO, MBI11_g18546_MAGBIO, MBI13_g01616_MAGBIO, MBI04_g35562_MAGBIO, MBI02_g37829_MAGBIO, MBI16_g16459_MAGBIO, MBI05_g08793_MAGBIO, MBI19_g28099_MAGBIO, MBI12_g40531_MAGBIO, MBI19_g25015_MAGBIO,
MBI07_g18520_MAGBIO, MBI05_g18070_MAGBIO, MBI16_g07737_MAGBIO, MBI18_g27142_MAGBIO, MBI15_g07476_MAGBIO, MBI19_g10815_MAGBIO, MBI17_g23163_MAGBIO, MBI14_g08035_MAGBIO, MBI05_g36569_MAGBIO, MBI19_g39962_MAGBIO, MBI15_g44394_MAGBIO, MBI12_g28747_MAGBIO, MBI10_g18260_MAGBIO, MBI14_g31686_MAGBIO, MBI14_g33672_MAGBIO, MBI14_g06364_MAGBIO, MBI12_g01744_MAGBIO, MBI02_g25404_MAGBIO, MBI15_g40752_MAGBIO, MBI15_g23246_MAGBIO, MBI12_g25035_MAGBIO, MBI19_g03949_MAGBIO, MBI16_g07772_MAGBIO, MBI14_g11687_MAGBIO, MBI05_g33209_MAGBIO,
MBI07_g11738_MAGBIO, MBI02_g21885_MAGBIO, MBI16_g20733_MAGBIO, MBI19_g34709_MAGBIO, MBI19_g44709_MAGBIO, MBI16_g07279_MAGBIO, MBI11_g00278_MAGBIO, MBI17_g24509_MAGBIO, MBI13_g00888_MAGBIO, MBI07_g19428_MAGBIO, MBI05_g31460_MAGBIO, MBI12_g43908_MAGBIO, MBI13_g29634_MAGBIO, MBI18_g14469_MAGBIO, MBI05_g34357_MAGBIO, MBI16_g07769_MAGBIO, MBI04_g29825_MAGBIO, MBI18_g04555_MAGBIO, MBI14_g12729_MAGBIO, MBI05_g07866_MAGBIO, MBI13_g30258_MAGBIO, MBI16_g26726_MAGBIO, MBI17_g33586_MAGBIO, MBI16_g14677_MAGBIO, MBI07_g07556_MAGBIO,
MBI05_g22882_MAGBIO, MBI01_g12910_MAGBIO, MBI19_g23214_MAGBIO, MBI17_g24662_MAGBIO, MBI07_g11721_MAGBIO, MBI18_g04365_MAGBIO, MBI10_g03803_MAGBIO, MBI19_g23212_MAGBIO, MBI18_g12048_MAGBIO, MBI16_g18339_MAGBIO, MBI14_g45571_MAGBIO, MBI17_g07972_MAGBIO, MBI19_g46781_MAGBIO, MBI13_g37423_MAGBIO, MBI07_g24778_MAGBIO, MBI02_g19397_MAGBIO, MBI16_g07660_MAGBIO, MBI15_g00083_MAGBIO, MBI16_g21186_MAGBIO, MBI06_g14248_MAGBIO, MBI15_g34418_MAGBIO, MBI13_g04208_MAGBIO, MBI11_g23647_MAGBIO, MBI11_g40785_MAGBIO, MBI18_g24157_MAGBIO,
MBI05_g10670_MAGBIO, MBI14_g08078_MAGBIO, MBI10_g06417_MAGBIO, MBI11_g32503_MAGBIO, MBI13_g30262_MAGBIO, MBI19_g23016_MAGBIO, MBI05_g07502_MAGBIO, MBI06_g03308_MAGBIO, MBI06_g27445_MAGBIO, MBI15_g13978_MAGBIO, MBI18_g10204_MAGBIO, MBI05_g42965_MAGBIO, MBI05_g07869_MAGBIO, MBI16_g13168_MAGBIO, MBI18_g24221_MAGBIO, MBI04_g35345_MAGBIO, MBI03_g36293_MAGBIO, MBI10_g04883_MAGBIO, MBI15_g31113_MAGBIO, MBI17_g12080_MAGBIO, MBI14_g28308_MAGBIO, MBI16_g10977_MAGBIO, MBI02_g23562_MAGBIO, MBI14_g11696_MAGBIO, MBI13_g32884_MAGBIO,
MBI12_g17737_MAGBIO, MBI19_g10180_MAGBIO, MBI14_g32962_MAGBIO, MBI07_g11384_MAGBIO, MBI16_g07653_MAGBIO, MBI05_g43550_MAGBIO, MBI01_g15047_MAGBIO, MBI07_g03173_MAGBIO, MBI19_g37418_MAGBIO, MBI18_g31666_MAGBIO, MBI08_g25564_MAGBIO, MBI13_g35416_MAGBIO, MBI04_g33880_MAGBIO, MBI14_g46412_MAGBIO, MBI14_g32124_MAGBIO, MBI15_g43281_MAGBIO, MBI02_g25366_MAGBIO, MBI06_g26009_MAGBIO, MBI15_g19743_MAGBIO, MBI04_g28754_MAGBIO, MBI05_g34737_MAGBIO, MBI16_g15415_MAGBIO, MBI02_g20472_MAGBIO, MBI14_g25100_MAGBIO, MBI18_g01106_MAGBIO,
MBI16_g11668_MAGBIO, MBI07_g27402_MAGBIO, MBI07_g00449_MAGBIO, MBI02_g14232_MAGBIO, MBI13_g31557_MAGBIO, MBI10_g21920_MAGBIO, MBI04_g26282_MAGBIO, MBI14_g08223_MAGBIO, MBI17_g43192_MAGBIO, MBI01_g23228_MAGBIO, MBI05_g16045_MAGBIO, MBI17_g10318_MAGBIO, MBI02_g38471_MAGBIO, MBI19_g17422_MAGBIO, MBI11_g36297_MAGBIO, MBI11_g28739_MAGBIO, MBI01_g26131_MAGBIO, MBI19_g32877_MAGBIO, MBI14_g08079_MAGBIO, MBI05_g12106_MAGBIO, MBI11_g22694_MAGBIO, MBI15_g18227_MAGBIO, MBI03_g21545_MAGBIO, MBI12_g48106_MAGBIO, MBI06_g27506_MAGBIO,
MBI12_g03912_MAGBIO, MBI15_g00871_MAGBIO, MBI04_g06277_MAGBIO, MBI05_g45847_MAGBIO, MBI16_g13159_MAGBIO, MBI04_g35053_MAGBIO, MBI16_g10971_MAGBIO, MBI19_g23691_MAGBIO, MBI06_g03309_MAGBIO, MBI17_g08366_MAGBIO, MBI06_g32151_MAGBIO, MBI10_g20269_MAGBIO, MBI17_g17897_MAGBIO, MBI17_g33789_MAGBIO, MBI04_g29832_MAGBIO, MBI09_g14327_MAGBIO, MBI13_g36915_MAGBIO, MBI15_g03640_MAGBIO, MBI07_g20440_MAGBIO, MBI18_g33391_MAGBIO, MBI07_g17040_MAGBIO, MBI12_g47824_MAGBIO, MBI19_g08387_MAGBIO, MBI06_g42714_MAGBIO, MBI19_g30017_MAGBIO,
MBI16_g07739_MAGBIO, MBI06_g32177_MAGBIO, MBI05_g08200_MAGBIO, MBI16_g23778_MAGBIO, MBI07_g06443_MAGBIO, MBI08_g37960_MAGBIO, MBI17_g41518_MAGBIO, MBI15_g36680_MAGBIO, MBI09_g06382_MAGBIO, MBI07_g16925_MAGBIO, MBI14_g11702_MAGBIO, MBI16_g28234_MAGBIO, MBI08_g38602_MAGBIO, MBI14_g25099_MAGBIO, MBI13_g30856_MAGBIO, MBI14_g11701_MAGBIO, MBI02_g41008_MAGBIO, MBI16_g04470_MAGBIO, MBI10_g37694_MAGBIO, MBI13_g09218_MAGBIO, MBI01_g24450_MAGBIO, MBI10_g42237_MAGBIO, MBI14_g12775_MAGBIO, MBI07_g39840_MAGBIO, MBI04_g00299_MAGBIO,
MBI08_g34935_MAGBIO, MBI02_g10702_MAGBIO, MBI13_g01651_MAGBIO, MBI04_g37684_MAGBIO, MBI15_g38006_MAGBIO, MBI17_g32403_MAGBIO, MBI01_g45196_MAGBIO, MBI14_g11703_MAGBIO, MBI03_g10783_MAGBIO, MBI14_g10260_MAGBIO, MBI04_g33643_MAGBIO, MBI02_g02176_MAGBIO, MBI19_g23694_MAGBIO, MBI15_g19960_MAGBIO, MBI04_g41911_MAGBIO, MBI04_g44458_MAGBIO, MBI15_g08510_MAGBIO, MBI05_g06549_MAGBIO, MBI18_g19626_MAGBIO, MBI19_g33853_MAGBIO, MBI19_g44633_MAGBIO, MBI06_g02234_MAGBIO, MBI08_g29075_MAGBIO, MBI16_g15531_MAGBIO, MBI02_g06001_MAGBIO,
MBI04_g21143_MAGBIO, MBI05_g29685_MAGBIO, MBI02_g39347_MAGBIO, MBI05_g11572_MAGBIO, MBI06_g46581_MAGBIO, MBI09_g15821_MAGBIO, MBI13_g01679_MAGBIO, MBI05_g38497_MAGBIO, MBI16_g05830_MAGBIO, MBI17_g08348_MAGBIO, MBI12_g29753_MAGBIO, MBI16_g07773_MAGBIO, MBI06_g44271_MAGBIO, MBI10_g07288_MAGBIO, MBI04_g23922_MAGBIO, MBI17_g34454_MAGBIO, MBI14_g26990_MAGBIO, MBI14_g31253_MAGBIO, MBI13_g30261_MAGBIO, MBI18_g41292_MAGBIO, MBI12_g01584_MAGBIO, MBI04_g28366_MAGBIO, MBI06_g18694_MAGBIO, MBI11_g22691_MAGBIO, MBI08_g32103_MAGBIO,
MBI09_g14326_MAGBIO, MBI07_g19317_MAGBIO, MBI16_g39104_MAGBIO, MBI02_g01130_MAGBIO, MBI06_g04298_MAGBIO, MBI18_g46101_MAGBIO, MBI18_g37679_MAGBIO, MBI15_g38529_MAGBIO, MBI14_g39106_MAGBIO, MBI19_g09316_MAGBIO, MBI13_g01683_MAGBIO, MBI18_g10584_MAGBIO, MBI05_g35457_MAGBIO, MBI05_g23376_MAGBIO, MBI06_g04294_MAGBIO, MBI03_g13824_MAGBIO, MBI19_g13195_MAGBIO, MBI14_g36713_MAGBIO, MBI16_g27834_MAGBIO, MBI05_g06544_MAGBIO, MBI06_g03318_MAGBIO, MBI11_g32384_MAGBIO, MBI16_g32073_MAGBIO, MBI19_g23213_MAGBIO, MBI15_g34419_MAGBIO,
MBI11_g02060_MAGBIO, MBI07_g23222_MAGBIO, MBI08_g05568_MAGBIO, MBI06_g17061_MAGBIO, MBI12_g15172_MAGBIO, MBI14_g22986_MAGBIO, MBI07_g06328_MAGBIO, MBI10_g20268_MAGBIO, MBI12_g03917_MAGBIO, MBI16_g14292_MAGBIO, MBI11_g10483_MAGBIO, MBI05_g02657_MAGBIO, MBI02_g42090_MAGBIO, MBI03_g05986_MAGBIO, MBI07_g30184_MAGBIO, MBI06_g16624_MAGBIO, MBI06_g03313_MAGBIO, MBI05_g40581_MAGBIO, MBI07_g39639_MAGBIO, MBI06_g10868_MAGBIO, MBI15_g26856_MAGBIO, MBI09_g00987_MAGBIO, MBI07_g11060_MAGBIO, MBI18_g02836_MAGBIO, MBI15_g03477_MAGBIO,
MBI14_g36184_MAGBIO, MBI04_g22952_MAGBIO, MBI16_g29050_MAGBIO, MBI04_g33887_MAGBIO, MBI19_g39779_MAGBIO, MBI18_g17943_MAGBIO, MBI11_g31278_MAGBIO, MBI09_g03516_MAGBIO, MBI02_g03071_MAGBIO, MBI07_g16924_MAGBIO, MBI05_g23380_MAGBIO, MBI06_g22399_MAGBIO, MBI06_g41345_MAGBIO, MBI19_g23210_MAGBIO, MBI04_g02617_MAGBIO, MBI12_g47886_MAGBIO, MBI11_g43078_MAGBIO, MBI14_g40985_MAGBIO, MBI06_g42715_MAGBIO, MBI17_g31748_MAGBIO, MBI14_g02288_MAGBIO, MBI05_g30237_MAGBIO, MBI13_g40653_MAGBIO, MBI15_g46819_MAGBIO, MBI11_g22249_MAGBIO,
MBI11_g43687_MAGBIO

Protein homeostasis > ubiquitin-proteasome system > ubiquitin-fold protein deconjugation (44):
- MBI02_g05218_MAGBIO
- MBI02_g35764_MAGBIO
- MBI02_g41662_MAGBIO
- MBI04_g06225_MAGBIO
- MBI04_g07222_MAGBIO
- MBI04_g14256_MAGBIO
- MBI04_g22059_MAGBIO
- MBI04_g41760_MAGBIO
- MBI05_g00716_MAGBIO
- MBI05_g02398_MAGBIO
- MBI05_g36783_MAGBIO
- MBI05_g37051_MAGBIO
- MBI05_g47467_MAGBIO
- MBI06_g36041_MAGBIO
- MBI07_g26348_MAGBIO
- MBI07_g34624_MAGBIO
- MBI07_g35974_MAGBIO
- MBI07_g41265_MAGBIO
- MBI08_g34938_MAGBIO
- MBI10_g18940_MAGBIO
- MBI10_g30414_MAGBIO
- MBI10_g42797_MAGBIO
- MBI11_g11955_MAGBIO
- MBI11_g24569_MAGBIO
- MBI12_g36508_MAGBIO
- MBI13_g04790_MAGBIO
- MBI14_g24287_MAGBIO
- MBI14_g31379_MAGBIO
- MBI14_g32935_MAGBIO
- MBI15_g26747_MAGBIO
- MBI16_g10269_MAGBIO
- MBI16_g22910_MAGBIO
- MBI16_g27584_MAGBIO
- MBI16_g31792_MAGBIO
- MBI16_g36056_MAGBIO
- MBI17_g11103_MAGBIO
- MBI17_g27203_MAGBIO
- MBI17_g39721_MAGBIO
- MBI18_g06865_MAGBIO
- MBI18_g24222_MAGBIO
- MBI18_g28448_MAGBIO
- MBI18_g31614_MAGBIO
- MBI19_g13202_MAGBIO
- MBI19_g17996_MAGBIO

Protein homeostasis > ubiquitin-proteasome system > membrane-associated protein degradation (33):
- MBI04_g06930_MAGBIO
- MBI04_g34106_MAGBIO
- MBI04_g36030_MAGBIO
- MBI05_g06544_MAGBIO
- MBI05_g12023_MAGBIO
- MBI05_g28375_MAGBIO
- MBI05_g32279_MAGBIO
- MBI06_g25717_MAGBIO
- MBI08_g12716_MAGBIO
- MBI08_g41738_MAGBIO
- MBI09_g24445_MAGBIO
- MBI09_g26154_MAGBIO
- MBI09_g42042_MAGBIO
- MBI10_g07294_MAGBIO
- MBI10_g42797_MAGBIO
- MBI13_g01742_MAGBIO
- MBI13_g10047_MAGBIO
- MBI14_g00953_MAGBIO
- MBI14_g11687_MAGBIO
- MBI15_g25760_MAGBIO
- MBI16_g13149_MAGBIO
- MBI16_g23862_MAGBIO
- MBI16_g32955_MAGBIO
- MBI17_g17897_MAGBIO
- MBI18_g04362_MAGBIO
- MBI18_g14000_MAGBIO
- MBI18_g20771_MAGBIO
- MBI18_g25265_MAGBIO
- MBI18_g43336_MAGBIO
- MBI19_g04409_MAGBIO
- MBI19_g09851_MAGBIO
- MBI19_g21652_MAGBIO
- MBI19_g32361_MAGBIO

Protein homeostasis > ubiquitin-proteasome system > 26S proteasome (58):
MBI04_g20866_MAGBIO, MBI06_g00929_MAGBIO, MBI06_g27515_MAGBIO, MBI04_g08407_MAGBIO, MBI07_g38937_MAGBIO, MBI06_g05239_MAGBIO, MBI04_g00947_MAGBIO, MBI04_g20977_MAGBIO, MBI06_g43853_MAGBIO, MBI18_g28676_MAGBIO, MBI05_g33513_MAGBIO, MBI18_g36191_MAGBIO, MBI10_g00747_MAGBIO, MBI10_g36393_MAGBIO, MBI05_g30572_MAGBIO, MBI13_g30271_MAGBIO, MBI12_g10756_MAGBIO, MBI18_g37560_MAGBIO, MBI02_g01127_MAGBIO, MBI17_g01811_MAGBIO, MBI18_g28675_MAGBIO, MBI09_g26549_MAGBIO, MBI15_g32282_MAGBIO, MBI06_g39481_MAGBIO, MBI12_g01754_MAGBIO,
MBI13_g00707_MAGBIO, MBI17_g35768_MAGBIO, MBI15_g10641_MAGBIO, MBI19_g24072_MAGBIO, MBI06_g42852_MAGBIO, MBI16_g23304_MAGBIO, MBI14_g04428_MAGBIO, MBI18_g06041_MAGBIO, MBI11_g31350_MAGBIO, MBI12_g10757_MAGBIO, MBI13_g31572_MAGBIO, MBI19_g01950_MAGBIO, MBI13_g06835_MAGBIO, MBI01_g46397_MAGBIO, MBI17_g19092_MAGBIO, MBI10_g06733_MAGBIO, MBI04_g03345_MAGBIO, MBI13_g34299_MAGBIO, MBI09_g13308_MAGBIO, MBI07_g07811_MAGBIO, MBI18_g36189_MAGBIO, MBI17_g25602_MAGBIO, MBI16_g23835_MAGBIO, MBI16_g44341_MAGBIO, MBI17_g25603_MAGBIO,
MBI09_g15824_MAGBIO, MBI11_g19363_MAGBIO, MBI18_g28949_MAGBIO, MBI14_g45920_MAGBIO, MBI04_g35277_MAGBIO, MBI03_g26652_MAGBIO, MBI06_g33527_MAGBIO, MBI14_g22130_MAGBIO
